Galactose metabolism in Shewanella maritima

Class: Carbohydrate metabolism. Proteins placed by automatic annotation (unreviewed entries).

Member: UDP-glucose 4-epimerase (EC 5.1.3.2). Genes: galE (EXU30_01800, A0A411PDD4)
  UDP-alpha-D-glucose = UDP-alpha-D-galactose [RHEA:22168]
